Reactions with no subsystem in Galactobacillus timonensis
Subsystem of 2041840.3 (emmamglass/ProbioticsAndWomensHealth), a genome-scale metabolic model of Galactobacillus timonensis. It holds 105 reactions and 104 genes.
Gene identifiers with a prefix, such as psf:PSE_3210, appear to be sequence matches in KEGG and can belong to other species.

- Base Q + tRNA guanine <-> tRNA queuine + Guanine in the cytosol. tRNA-guanine:queuine tRNA-ribosyltransferase (EC 2.4.2.29), encoded by psf:PSE_3210 or erm:EYR00_13565.
- UDP-L-arabinofuranose <-> UDP-L-arabinose in the cytosol. Os03g0599800 protein (EC 5.4.99.30), encoded by blab:EYS05_02315.
- cellobiose 6-phoshate + H2O <-> beta-D-Glucose + beta-D-Glucose 6-phosphate in the cytosol. 6-Phospho-Beta-D-Glucosyl-(1->4)-D-Glucose 6-Phosphoglucohydrolase (EC 3.2.1.86), encoded by pxv:FXF36_08090 or fpra:CG447_06530 or fpa:FPR_14930 or lcr:LCRIS_01842 or lio:JL53_14995 or bst:GYO_2885 or ciu:G4D55_09455 or erb:A4V01_03830.
- N-Acetylmuramoyl-Ala + H2O <-> N-Acetyl-D-muramoate + L-Alanine in the cytosol. N-Acetylmuramoyl-Ala amidohydrolase (EC 3.5.1.28), encoded by fsa:C5Q98_06135 or cpro:CPRO_01620 or capr:EQM14_14695 or mfun:GXM21_11215 or cth:Cthe_0605 or balt:CFN77_14815 or asb:RATSFB_0177 or bcy:Bcer98_3449 or bcg:BCG9842_B5603.
- 0.5 L-Alanine + 0.25 L-Arginine + 0.5 L-Asparagine + 0.5 L-Aspartate + 0.05 L-Cysteine + 0.25 L-Glutamine + 0.5 L-Glutamate + 0.5 Glycine + 0.05 L-Histidine + 0.5 L-Isoleucine + 0.5 L-Leucine + 0.5 L-Lysine + 0.25 L-Methionine + 0.5 L-Phenylalanine + 0.25 L-Proline + 0.5 L-Serine + 0.5 L-Threonine + 0.05 L-Tryptophan + 0.25 L-Tyrosine + 0.5 L-Valine + H2O + 20 ATP -> Protein biosynthesis + 20 ADP + 20 Phosphate in the cytosol. Protein biosynthesis, no gene assigned.
- 0.4 Protein biosynthesis + 0.15 RNA transcription + 0.05 DNA replication + 0.05 Lipid + 0.2 Cell Wall polymer + 0.2 Cofactor Pool + 20 H2O + 20 ATP -> Biomass + 20 ADP + 20 Phosphate in the cytosol. Biomass Reaction, no gene assigned.
- 1,3-Bisphospho-D-glycerate + H2O -> Phosphate + H+ + 3-Phosphoglycerate in the cytosol. Acylphosphatase (EC 3.6.1.7), encoded by cia:BEN51_09130.
- Adenosine 3-5-bisphosphate + H2O -> Phosphate + AMP in the cytosol. 3'(2'),5'-BISPHOSPHATE-NUCLEOTIDASE-RXN (EC 3.1.3.7), encoded by kst:KSMBR1_2007 or tsg:HLK68_09345 or emi:Emin_0675 or dal:Dalk_2742 or aarg:Aargi30884_03900.
- H+ + Tartrate -> Glycerate + CO2 in the cytosol. (R,R)-Tartrate Carboxy-Lyase (D-Glycerate-Forming) (EC 4.1.1.73), encoded by afn:Acfer_1764.
- 2 GTP <-> cdiGMP + 2 PPi + 2 H+ in the cytosol. Pled (EC 2.7.7.65), encoded by wsu:WS0414 or kst:KSMBR1_1896 or msj:MSSAC_2753 or gtl:EP073_00665 or gba:J421_2715 or arb:A9P82_06070 or mev:Metev_1159 or tpd:Teth39_1377 or tjr:TherJR_1765 or meso:BSQ44_13545.
- Purine + Ribose 1-phosphate -> Nebularine + Phosphate in the cytosol. Purine-Nucleoside:Phosphate Ribosyltransferase (EC 2.4.2.1), encoded by aarg:Aargi30884_26290 or rbp:B6259_05880 or lacy:A4V08_01700 or cbol:CGC65_15825 or roc:HF520_05740.
- (2Z,6Z,10Z,14Z,18Z,22Z,26Z,30Z,34E,38E)-3,7,11,15,19,23,27,31,35,39,43-undecamethyltetratetraconta-2,6,10,14,18,22,26,30,34,38,42-undecaen-1-yl phosphate + UDP-glucose <-> alpha-D-Glucopyranosyl-diphospho-ditrans,octacis-undecaprenol + UMP in the cytosol. UDP-glucose:ditrans,octacis-undecaprenyl-phosphate glucose phosphotransferase (EC 2.7.8.31), encoded by bic:LMTR13_09660 or pbor:BSF38_00473.
- H2O + NAD + UDP-glucose -> NADH + 4 H+ + UDPglucuronate in the cytosol. Udp Glucose Nad 6 Oxidoreductase, encoded by rho:RHOM_03120 or sri:SELR_17170 or sst:SSUST3_0748.
- N-Acetyl-beta-D-galactosaminyl-(1->4)-beta-D- glucuronosylproteoglycan + UDPglucuronate <-> beta-D-Glucuronosyl-(1->3)-N-acetyl-beta-D-galactosaminyl-(1->4)- beta-D-glucuronosylproteoglycan + UDP in the cytosol. Alpha-D-Glucuronate:N-Acetyl-Beta-D-Galactosaminyl-(1->4)-Beta-D-Glucuronosyl-Proteoglycan 3-Beta-Glucuronosyltransferase (EC 2.4.1.226), encoded by this:HZT40_01845 or pmu:PM0775.
- 2-Dehydro-D-galactonate + NADP <-> 2,5-diketo-D-gluconate + NADPH + H+ in the cytosol. 2-dehydro-L-idonate:NADP+ 5-oxidoreductase (EC 1.1.1.274), encoded by lje:BUE77_00560 or halr:EFA46_003105 or med:MELS_1655.
- Citrate <-> Isocitrate in the cytosol. Aconitate Hydratase, Glyoxysome (EC 4.2.1.3), encoded by tpi:TREPR_1773.
- Se-Methylselenocysteine + (5-L-Glutamyl)-peptide <-> 5-L-Glutamyl-Se-methylselenocysteine + Peptide in the cytosol. (5-L-Glutamyl)-Peptide:Se-Methylselenocysteine 5-Glutamyltransferase (EC 2.3.2.2), encoded by ibu:IB211_01349.
- Leukotriene C4 + H2O <-> LTD4 + 2-Aminoglutaric acid in the cytosol. gamma-glutamyltranspeptidase family protein (EC 2.3.2.2), encoded by ibu:IB211_01349.
- 2-Aminoglutaric acid + H+ + L-3-Cyanoalanine -> gamma-Glutamyl-3-aminopropiononitrile + H2O + CO2 in the cytosol. Gamma Glutamyl Beta Aminopropiononitrile Amidohydrolase, encoded by ibu:IB211_01349.
- dTDPglucose <-> dTDP-galactose in the cytosol. dTDPglucose 4-epimerase (EC 5.1.3.2), encoded by ccu:Ccur_07350 or acel:acsn021_05320.
- D-Glucuronyl-N-acetyl-1,3-beta-D-galactosaminylproteoglycan + UDP-N-acetyl-D-galactosamine <-> N-Acetyl-beta-D-galactosaminyl-1,4-beta-D-glucuronyl-N-acetyl-1,3- beta-D-galactosaminylproteoglycan + UDP in the cytosol. Udp-N-Acetyl-D-Galactosamine:D-Glucuronyl-N-Acetyl-1,3-Beta-D-Galactosaminylproteoglycan Beta-1,4-N-Acetylgalactosaminyltransferase (EC 2.4.1.175), encoded by this:HZT40_01845 or pmu:PM0775.
- Cyanoglycoside + H2O <-> Cyanohydrin + D-Glucose in the cytosol. Cyanoglycoside glucohydrolase (EC 3.2.1.21), encoded by rob:CK5_07370 or css:Cst_c03260 or noa:BKM31_32915 or now:GBF35_11770.
- D-Glucose + Galactose -> LACT + H2O in the cytosol. B-Galactosidase (EC 3.2.1.108, 3.2.1.23), encoded by bpb:bpr_I0279 or fpra:CG447_03000 or tsc:TSC_c19250 or csep:CP523_12500.
- 1,2-Diacyl-3-O-(alpha-D-glucopyranosyl)-sn-glycerol + UDP-glucose <-> Glcalpha1->2Glcalpha1->3acyl2Gro + UDP in the cytosol. Udp-Glucose:1,2-Diacyl-3-O-(Alpha-D-Glucopyranosyl)-Sn-Glycerol (1->2) Glucosyltransferase (EC 2.4.1.208), encoded by csh:Closa_1450.
- 2 H+ + 2 Reducedferredoxin <-> H2 + 2 Oxidizedferredoxin in the cytosol. (FeFe)-hydrogenase (EC 1.12.7.2, 1.12.99.-), encoded by cbut:ATN24_01590 or nth:Nther_0884 or dalk:DSCA_39340 or ciu:G4D55_11710.
- O2 + Phenylacetyl-CoA + H2 <-> 1,2-Dihydroxy-1,2-dihydrophenylacetyl-CoA in the cytosol. Phenylacetyl-CoA oxygenase/reductase, no gene assigned.
- 1,2-Dihydroxy-1,2-dihydrophenylacetyl-CoA + 2 H2O + CoA <-> Acetyl-CoA + H+ + (3S)-3-Hydroxyadipyl-CoA + H2 in the cytosol. 1,2-Dihydroxy-1,2-dihydrophenylacetyl-CoA Hydratase/Isomerase/Ketothiolase complex, no gene assigned.
- L-2-Amino-4-(hydroxymethylphosphinyl)butanoate + Acetyl-CoA <-> N-Acetylphinothricin + CoA + H+ in the cytosol. acetyl-CoA:phosphinothricin N-acetyltransferase (EC 2.3.1.183), encoded by sxi:SXIM_43020.
- 7 NADH + PPi + AMP + 8 Acetyl-CoA + 8 H+ + 7 FADH2 -> 7 H2O + ATP + 7 NAD + 8 CoA + 7 FAD + Palmitate in the cytosol. Fatty acid oxidation (n-C16:0), no gene assigned.
- 2-hexadecanoyl-sn-glycerol 3-phosphate + H2O <-> 2 H+ + Glycerol-3-phosphate + Palmitate in the cytosol. Lysophospholipase L2 (2-acylglycerophosphotidate, n-C16:0) (EC 3.1.1.5), no gene assigned.
- 2-tetradecanoyl-sn-glycerol 3-phosphate + H2O <-> Myristic acid + 2 H+ + Glycerol-3-phosphate in the cytosol. Lysophospholipase L2 (2-acylglycerophosphotidate, n-C14:0) (EC 3.1.1.5), no gene assigned.
- Glycerol-3-phosphate + CDP-1,2-ditetradecanoylglycerol <-> Phosphatidylglycerophosphate ditetradecanoyl + CMP in the cytosol. Phosphatidylglycerol synthase (n-C14:0) (EC 2.7.8.5), no gene assigned.
- 0.005 Phosphatidylglycerophosphate dihexadecanoyl + 0.005 Phosphatidylglycerol dioctadecanoyl + 0.005 Diglucosyl-1,2 dipalmitoylglycerol + 0.005 Phosphatidylglycerophosphate ditetradecanoyl + 0.005 Diglucosyl-1,2 dimyristoylglycerol + 0.005 Monoglucosyl-1,2 dipalmitoylglycerol + 0.005 Monoglucosyl-1,2 dimyristoylglycerol -> Lipid in the cytosol. Lipid composition, no gene assigned.
- 2-octadecanoyl-sn-glycerol 3-phosphate + H2O <-> 2 H+ + Glycerol-3-phosphate + ocdca in the cytosol. Lysophospholipase L2 (2-acylglycerophosphotidate, n-C18:0) (EC 3.1.1.5), no gene assigned.
- Glycerol-3-phosphate + CDP-1,2-dihexadecanoylglycerol <-> CMP + Phosphatidylglycerophosphate dihexadecanoyl in the cytosol. Phosphatidylglycerol synthase (n-C16:0) (EC 2.7.8.5), no gene assigned.
- 1,2-dioctadecanoyl-sn-glycerol 3-phosphate + H2O <-> H+ + ocdca + 2-octadecanoyl-sn-glycerol 3-phosphate in the cytosol. Phospholipase A1 (phosphatidate, n-C18:0) (periplasm) (EC 3.1.1.32), no gene assigned.
- 3 NADPH + O2 + 4 H+ + Malonyl-CoA + Myristic acid <-> 3 H2O + 3 NADP + CoA + CO2 + hexadecenoate in the cytosol. fatty acid synthase (n-C16:1), no gene assigned.
- 13 NADPH + Acetyl-CoA + 19 H+ + 7 Malonyl-CoA <-> hexadecenoate + 6 H2O + 13 NADP + 8 CoA + 7 CO2 in the cytosol. b-ketoacyl synthetase (n-C16:1), no gene assigned.
- 7 H2O + ATP + 7 NAD + 8 CoA + 6 FAD + hexadecenoate <-> 7 NADH + PPi + AMP + 8 Acetyl-CoA + 8 H+ + 6 FADH2 in the cytosol. Fatty acid oxidation (n-C16:1), no gene assigned.
- 8 NADH + PPi + AMP + 9 Acetyl-CoA + 9 H+ + 8 FADH2 -> ocdca + 8 H2O + ATP + 8 NAD + 9 CoA + 8 FAD in the cytosol. Fatty acid oxidation (octadecanoate), no gene assigned.
- 0.005 BIOT + 0.005 Mg + 0.005 PAN + 0.005 Pyridoxol + 0.005 Folate + 0.005 Nicotinamide + 0.005 ABEE + 0.005 Riboflavin + 0.005 Thiamin + 0.005 Co2+ + 0.005 Mn2+ + 0.005 Na+ + 0.005 Ca2+ + 0.005 Fe2+ + 0.005 K+ + 0.005 Cl- + 0.005 Acetyl-CoA + 0.0005 CoA + 0.0005 FAD + 0.005 NAD + 0.005 NADH + 0.005 NADP + 0.005 NADPH + 0.005 ATP + 0.005 ADP + 0.5 Phosphate + 0.005 PPi + 0.005 GTP + 0.005 GDP -> Cofactor Pool in the cytosol. Cofactor Pool, no gene assigned.
- 6 NADPH + Acetyl-CoA + 8 H+ + 3 Malonyl-CoA -> 2 H2O + 6 NADP + 4 CoA + 3 CO2 + octanoate in the cytosol. fatty acid synthase (n-C8:0), lumped reaction, no gene assigned.
- octanoate + 2 NADPH + 3 H+ + Malonyl-CoA -> H2O + 2 NADP + CoA + CO2 + Decanoate in the cytosol. fatty acid synthase (n-C10:0), no gene assigned.
- H2O + NAD + (R)-(+)-Citronellal <-> Decanoate + NADH in the cytosol. Aldehyde Dehydrogenase [Nad(P)+] (EC 1.2.1.5), no gene assigned.
- H2O + 1,2-ditetradecanoyl-sn-glycerol 3-phosphate <-> H+ + Myristic acid + 2-tetradecanoyl-sn-glycerol 3-phosphate in the cytosol. Phospholipase A1 (phosphatidate, n-C14:0) (periplasm) (EC 3.1.1.32), no gene assigned.
- H2O + 1,2-dihexadecanoyl-sn-glycerol 3-phosphate <-> H+ + Palmitate + 2-hexadecanoyl-sn-glycerol 3-phosphate in the cytosol. Phospholipase A1 (phosphatidate, n-C16:0) (periplasm) (EC 3.1.1.32), no gene assigned.
- 40 H2O + 40 ATP + N2 + 12 Reduced-ferredoxins <-> 40 ADP + 40 Phosphate + 2 NH3 + 26 H+ + 3 H2 + 12 Oxidized-ferredoxins in the cytosol. rxn41598_c (EC 1.18.6.2), no gene assigned.
- 32 H2O + 32 ATP + N2 + 8 ferredoxin (reduced) 2[4Fe-4S] <-> 32 ADP + 32 Phosphate + 2 NH3 + 22 H+ + H2 + 8 ferredoxin (oxidized) 2[4Fe-4S] in the cytosol. nitrogenase, no gene assigned.
- 2 ferredoxin (oxidized) 2[4Fe-4S] + CoA + 2-Oxoglutarate <-> 2 ferredoxin (reduced) 2[4Fe-4S] + CO2 + H+ + Succinyl-CoA in the cytosol. 2-oxoglutarate synthase (reversible), no gene assigned.
- CoA + Phenylpyruvate + 2 ferredoxin (oxidized) 2[4Fe-4S] <-> CO2 + H+ + Phenylacetyl-CoA + 2 ferredoxin (reduced) 2[4Fe-4S] in the cytosol. indolepyruvate ferredoxin oxidoreductase (phenylpyvurate), no gene assigned.
- Protein serine + Dolichyl phosphate D-mannose <-> O-D-Mannosylprotein + H+ + Dolichyl phosphate in the cytosol. Dolichyl-phosphate-D-mannose:protein O-D-mannosyltransferase (EC 2.4.1.109), encoded by ppsc:EHS13_10780.
- [Protein]-L-serine + UDP-N-acetylglucosamine <-> [Protein]-3-O-(N-acetyl-D-glucosaminyl)-L-serine + UDP in the cytosol. UDP-N-acetyl-D-glucosamine:protein-O-beta-N-acetyl-D-glucosaminyl transferase (EC 2.4.1.255), encoded by kma:B9H00_16455 or puf:UFO1_2904.
- tRNA uridine + C15812 + ATP <-> tRNA containing s2U + C15811 + PPi + AMP in the cytosol. [enzyme]-S-sulfanylcysteine:tRNA-uridine sulfurtransferase(ATP-hydrolysing) (EC 2.8.1.4), encoded by fro:AALO17_08490.
- Monocarboxylic acid amide + H2O <-> Carboxylic acid + NH3 in the cytosol. Monocarboxylic acid amide amidohydrolase (EC 3.5.1.4), encoded by vei:Veis_0353 or tped:TPE_1008 or lagg:B0E33_10030.
- Cobalt-precorrin 6B + 2 S-Adenosyl-L-methionine <-> Cobalt-precorrin 8 + CO2 + 2 S-Adenosyl-homocysteine + H+ in the cytosol. precorrin-6Y C5,15-methyltransferase (decarboxylating) (EC 2.1.1.132), encoded by ceu:A7L45_19005 or vrm:44547418_01214 or mbn:Mboo_1230.
- 2 Cytochrome c3+ + AMP + Selenite <-> 2 Cytochrome c2+ + Adenylylselenate in the cytosol. AMP,sulfite:(acceptor) oxidoreductase (EC 1.8.99.2), encoded by abut:Ami103574_14725.
- Adenylylselenate + ATP <-> 3'-Phosphoadenylylselenate + ADP + H+ in the cytosol. ATP:adenylylsulfate 3'-phosphotransferase (EC 2.7.1.25), encoded by age:AA314_06455 or rpe:RPE_1761 or rpc:RPC_4017 or pmob:HG718_01310 or nah:F5544_20085 or mgy:MGMSRv2__0471 or bcee:V568_102001.
- H2S2O3 + O-Acetyl-L-serine + trdrd <-> Acetate + H+ + Sulfite + L-Cysteine + trdox in the cytosol. O3-Acetyl-L-serine acetate-lyase (adding hydrogen sulfide) (EC 2.5.1.47, 2.5.1.49), encoded by fpr:FP2_22970.
- 3 H2O + NADP + H2S <-> NADPH + 5 H+ + Sulfite in the cytosol. Hydrogen Sulfide Nadp Oxidoreductase, encoded by rpc:RPC_0660.
- APS + trdrd <-> AMP + H+ + Sulfite + trdox in the cytosol. Amp,Sulfite:Thioredoxin-Disulfide Oxidoreductase(Adenosine-5'-Phosphosulfate-Forming) (EC 1.8.4.10), no gene assigned.
- Starch <-> Dextrin in the cytosol. Alpha-Amylase, Amy3, Putative / 1,4-Alpha-D-Glucan Glucanohydrolase, Putative (EC 3.2.1.1), encoded by aos:AXE84_01530.
- Aldoxime <-> R-CN + H2O in the cytosol. Acetaldehyde oxime hydro-lyase (EC 4.99.1.5), encoded by noh:G5V57_16060.
- Vitamin K + NADH + H+ <-> Reduced Vitamin K + NAD in the cytosol. NADH:(quinone-acceptor) oxidoreductase (EC 1.6.5.2), encoded by mhi:Mhar_2273 or dat:HRM2_16600 or mtp:Mthe_1261.
- ATP + D-Fructose <-> ADP + H+ + D-fructose-6-phosphate in the cytosol. Fructokinase (EC 2.7.1.1, 2.7.1.4), encoded by rim:ROI_33930.
- Se-Adenosylselenohomocysteine + H2O <-> Selenohomocysteine + Adenosine in the cytosol. Se-Adenosylselenohomocysteine hydrolase (EC 3.3.1.1), encoded by stl:stu0293.
- Glycodeoxycholate + H2O <-> Deoxycholate + Glycine in the cytosol. Glycodeoxycholate amidohydrolase (EC 3.5.1.24), encoded by elm:ELI_1322.
- Taurodeoxycholate + H2O <-> Taurine + Deoxycholate in the cytosol. Taurodeoxycholate amidohydrolase (EC 3.5.1.24), encoded by elm:ELI_1322.
- H2O + ATP + Selenomethionine <-> Se-Adenosylselenomethionine + Phosphate + PPi + H+ in the cytosol. Atp:L-Selenomethione S-Adenosyltransferase (EC 2.5.1.6), encoded by fro:AALO17_07190.
- tRNA with a 3' cytidine + CTP <-> tRNA with a 3' CC + PPi + H+ in the cytosol. CTP:tRNA cytidylyltransferase (EC 2.7.7.72), encoded by rch:RUM_04930.
- tRNA with a 3' CC + ATP <-> tRNA with a 3' CCA end + PPi + H+ in the cytosol. ATP:tRNA adenylyltransferase (EC 2.7.7.72), encoded by rch:RUM_04930.
- H2O + Melibiose <-> Galactose + ALPHA-D-GLUCOSE in the cytosol. Melibiose Galactohydrolase (Glc-A), encoded by fpra:CG447_03010.
- ATP + N-Acetyl-beta-D-glucosamine <-> 2-acetamido-2-deoxy-1-O-phosphonato-alpha-D-glucopyranose + ADP + H+ in the cytosol. ATP:N-acetyl-D-glucosamine 1-phosphotransferase (EC 2.7.1.162), encoded by mro:MROS_1678.
- 2-Propyn-1-al + H2O + NAD <-> Propynoate + NADH + 2 H+ in the cytosol. 2-Propyn-1-al:NAD+ oxidoreductase (EC 1.2.1.3), encoded by ccu:Ccur_13620.
- 5beta-Cholestane-3alpha,7alpha,26-triol + NAD <-> NADH + H+ + 3alpha,7alpha-Dihydroxy-5beta-cholestan-26-al in the cytosol. rxn03282 (EC 1.1.1.1), encoded by efq:DR75_2149.
- 3alpha,7alpha-Dihydroxy-5beta-cholestan-26-al + H2O + NAD <-> 3alpha,7alpha-Dihydroxy-5beta-cholestanate + NADH + 2 H+ in the cytosol. 3alpha,7alpha-Dihydroxy-5beta-cholestan-26-al:NAD+ oxidoreductase (EC 1.2.1.3), encoded by ccu:Ccur_13620.
- 0.5 CTP + 0.5 UTP + 2 ATP + 0.5 GTP + H2O -> RNA transcription + 2 ADP + 2 Phosphate + PPi in the cytosol. RNA transcription, no gene assigned.
- 1,2-Diacyl-sn-glycerol ditetradecanoyl + ATP <-> 1,2-ditetradecanoyl-sn-glycerol 3-phosphate + ADP in the cytosol. diacylglycerol kinase (n-C14:0) (EC 2.7.1.107), no gene assigned.
- CTP + 1,2-ditetradecanoyl-sn-glycerol 3-phosphate <-> CDP-1,2-ditetradecanoylglycerol + PPi + H+ in the cytosol. CDP-diacylglycerol synthetase (n-C14:0) (EC 2.7.7.41), no gene assigned.
- UDP-glucose + 1,2-Diacyl-sn-glycerol ditetradecanoyl <-> UDP + Monoglucosyl-1,2 dimyristoylglycerol in the cytosol. myristoyl-UDP-glucosyltransferase (monoglucosyl), no gene assigned.
- Monoglucosyl-1,2 dimyristoylglycerol + UDP-glucose <-> Diglucosyl-1,2 dimyristoylglycerol + UDP in the cytosol. myristoyl-UDP-glucosyltransferase (diglucosyl), no gene assigned.
- 1,2-Diacyl-sn-glycerol dihexadecanoyl + UDP-glucose <-> Monoglucosyl-1,2 dipalmitoylglycerol + UDP in the cytosol. palmitoyl-UDP-glucosyltransferase (monoglucosyl), no gene assigned.
- UDP-glucose + Monoglucosyl-1,2 dipalmitoylglycerol <-> UDP + Diglucosyl-1,2 dipalmitoylglycerol in the cytosol. palmitoyl-UDP-glucosyltransferase (diglucosyl), no gene assigned.
- 3 Na+ [extracellular] + H2O [extracellular] + ATP [cytosol] + 2 K+ [extracellular] <-> 2 K+ [cytosol] + 3 Na+ [cytosol] + ADP [cytosol] + Phosphate [cytosol] + H+ [cytosol]. Sodium Pump (EC 3.6.3.9, 7.2.2.l), no gene assigned.
- H2O + 5-Methyltetrahydrofolate -> 4 H+ + 10-Formyltetrahydrofolate in the cytosol. Methenyltetrahydrofolate cyclohydrolase (EC 3.5.4.9), no gene assigned.
- Fenchyl alcohol + NAD + H+ <-> (R)-(+)-Citronellal + NADH in the cytosol. alcohol dehydrogenase [NAD(P)+] (EC 1.1.1.71), no gene assigned.
- dATP + 0.5 dCTP + TTP + 0.5 dGTP + 4 ATP + H2O -> DNA replication + 4 ADP + 4 Phosphate + PPi in the cytosol. DNA replication, no gene assigned.
- ATP + 1,2-Diacyl-sn-glycerol dihexadecanoyl <-> ADP + 1,2-dihexadecanoyl-sn-glycerol 3-phosphate in the cytosol. diacylglycerol kinase (n-C16:0) (EC 2.7.1.107), no gene assigned.
- 1,2-dihexadecanoyl-sn-glycerol 3-phosphate + CTP <-> CDP-1,2-dihexadecanoylglycerol + PPi + H+ in the cytosol. CDP-diacylglycerol synthetase (n-C16:0) (EC 2.7.7.41), no gene assigned.
- ProtoporphyrinogenIX <-> 6 H+ + Protoporphyrin in the cytosol. protoporphyrinogen oxidase anaerobic, no gene assigned.
- 3 Fumarate + ProtoporphyrinogenIX <-> 3 Succinate + Protoporphyrin in the cytosol. protoporphyrinogen oxidase (anaerobic) (EC 1.3.3.4), no gene assigned.
- 3 O2 + 6 H+ + ProtoporphyrinogenIX <-> 6 H2O + Protoporphyrin in the cytosol. Protoporphyrinogen oxidase (EC 1.3.3.4), no gene assigned.
- 3 Reduced-flavodoxins + 4 O2 + 2 L-Arginine + 4 H+ <-> 3 Oxidized-flavodoxins + 4 H2O + 2 Citrulline + 2 NO in the cytosol. rxn40643_c (EC 1.14.14.47), no gene assigned.
- NADPH + 2 O2 + 2 NO -> NADP + H+ + 2 Nitrate in the cytosol. nitric oxide, NADPH2:oxygen oxidoreductase (EC 1.14.12.17), no gene assigned.
- 3 Nitrite <-> H2O + H+ + Nitrate + 2 NO in the cytosol. Nitrite:Nitrite Oxidoreductase (EC 1.7.6.1), no gene assigned.
- CDPglycerol + N-Acetyl-beta-D-mannosaminyl-1,4-N-acetyl-D- glucosaminyldiphosphoundecaprenol -> CMP + Teichoic acid in the cytosol. Teichoic acid biosynthesis, no gene assigned.
- 0.05 Teichoic acid + 1.5 generic peptidoglycan (mass) -> Cell Wall polymer in the cytosol. Gram positive cell wall biosynthesis, no gene assigned.
- Benzoate + NADH + O2 -> Catechol + NAD + CO2 in the cytosol. Benzoate,NADH:oxygen oxidoreductase (1,2-hydroxylating, (EC 1.14.12.10), no gene assigned.
- 3-Hydroxyisovaleryl-CoA <-> H2O + Tiglyl-CoA in the cytosol. 3-hydroxyisovaleryl-CoA hydratase, no gene assigned.
- 2-Methylbutyryl-CoA + NAD <-> Tiglyl-CoA + NADH + H+ in the cytosol. 2-methyl-branched-chain-acyl-CoA:NAD+ 2-oxidoreductase (EC 1.3.1.52), no gene assigned.
- H2O + ATP + CO2 + Dimethylacryloyl-CoA -> ADP + Phosphate + 2 H+ + 3-Methylglutaconyl-CoA in the cytosol. rxn11036, no gene assigned.
- Undecaprenyl-diphospho-N-acetylmuramoyl-(N-acetylglucosamine)-L-alanyl-gamma-D-glutamyl-L-lysyl-D-alanyl-D-alanine + Undecaprenyl-diphospho-N-acetylmuramoyl--N-acetylglucosamine-L-ala-D-glu-meso-2-6-diaminopimeloyl-D-ala-D-ala + 4 ATP + H2O -> generic peptidoglycan (mass) + Bactoprenyl diphosphate + 0.5 D-Alanine + 4 ADP + 4 Phosphate in the cytosol. Peptidoglycan synthesis, no gene assigned.
- ABEE + NADH-P-OR-NOP + O2 + 2 H+ <-> p-Aminophenol + NAD(P)+ + H2O + CO2 in the cytosol. 4-Aminobenzoate Hydroxylase (EC 1.14.13.27), no gene assigned.
- tetrahydrodipicolinate + NAD(P)+ <-> H+ + Dihydrodipicolinate + NADH-P-OR-NOP in the cytosol. Dihydrodipicolinate Reductase (EC 1.3.1.26), no gene assigned.
- cardiolipin tetraoctadecanoyl + H2O <-> 1,2-dioctadecanoyl-sn-glycerol 3-phosphate + Phosphatidylglycerol dioctadecanoyl in the cytosol. cardiolipin hydrolase (periplasm, n-C18:0), no gene assigned.
- 2 Phosphatidylglycerol dioctadecanoyl <-> Glycerol + cardiolipin tetraoctadecanoyl in the cytosol. cardiolipin synthase (periplasmic, n-C18:0), no gene assigned.

Genes: psf:PSE_3210, erm:EYR00_13565, blab:EYS05_02315, pxv:FXF36_08090, fpra:CG447_06530, fpa:FPR_14930, lcr:LCRIS_01842, lio:JL53_14995, bst:GYO_2885, ciu:G4D55_09455, erb:A4V01_03830, fsa:C5Q98_06135, cpro:CPRO_01620, capr:EQM14_14695, mfun:GXM21_11215, cth:Cthe_0605, balt:CFN77_14815, asb:RATSFB_0177, bcy:Bcer98_3449, bcg:BCG9842_B5603, cia:BEN51_09130, age:AA314_06455, rpe:RPE_1761, rpc:RPC_4017, pmob:HG718_01310, nah:F5544_20085, mgy:MGMSRv2__0471, bcee:V568_102001, kst:KSMBR1_2007, tsg:HLK68_09345, emi:Emin_0675, dal:Dalk_2742, aarg:Aargi30884_03900, afn:Acfer_1764, sxi:SXIM_43020, wsu:WS0414, kst:KSMBR1_1896, msj:MSSAC_2753, gtl:EP073_00665, gba:J421_2715, arb:A9P82_06070, mev:Metev_1159, tpd:Teth39_1377, tjr:TherJR_1765, meso:BSQ44_13545, aarg:Aargi30884_26290, rbp:B6259_05880, lacy:A4V08_01700, cbol:CGC65_15825, roc:HF520_05740, bic:LMTR13_09660, pbor:BSF38_00473, rho:RHOM_03120, sri:SELR_17170, sst:SSUST3_0748, lje:BUE77_00560, halr:EFA46_003105, med:MELS_1655, tpi:TREPR_1773, ibu:IB211_01349, ccu:Ccur_07350, acel:acsn021_05320, bpb:bpr_I0279, fpra:CG447_03000, tsc:TSC_c19250, csep:CP523_12500, this:HZT40_01845, pmu:PM0775, rob:CK5_07370, css:Cst_c03260, noa:BKM31_32915, now:GBF35_11770, csh:Closa_1450, cbut:ATN24_01590, nth:Nther_0884, dalk:DSCA_39340, ciu:G4D55_11710, ppsc:EHS13_10780, kma:B9H00_16455, puf:UFO1_2904, fro:AALO17_08490, vei:Veis_0353, tped:TPE_1008, lagg:B0E33_10030, ceu:A7L45_19005, vrm:44547418_01214, mbn:Mboo_1230, abut:Ami103574_14725, fpr:FP2_22970, aos:AXE84_01530, noh:G5V57_16060, mhi:Mhar_2273, dat:HRM2_16600, mtp:Mthe_1261, rim:ROI_33930, stl:stu0293, elm:ELI_1322, rpc:RPC_0660, fro:AALO17_07190, rch:RUM_04930, fpra:CG447_03010, mro:MROS_1678, ccu:Ccur_13620, efq:DR75_2149